Glycerolipid metabolism - Thiothrix winogradskyi
KEGG pathway twn00561
Organism: Thiothrix winogradskyi (Prokaryotes > Bacteria > other Gammaproteobacteria > Thiothrix)
Projected from a reference pathway through KEGG orthologs, so not all of it need apply to this organism.
Class: Metabolism > Lipid metabolism

Reactions:
1-Acyl-sn-glycerol 3-phosphate => Phosphatidate. Phosphatidate + CoA <=> 1-Acyl-sn-glycerol 3-phosphate + Acyl-CoA (R02241, EC 2.3.1.51). Catalysed by 1-acyl-sn-glycerol-3-phosphate acyltransferase: L2Y54_00525.
D-Glucose 1-phosphate => UDP-glucose. UTP + D-Glucose 1-phosphate <=> Diphosphate + UDP-glucose (R00289, EC 2.7.7.9). Catalysed by UTP---glucose-1-phosphate uridylyltransferase: L2Y54_17425.
Acyl phosphate + sn-Glycerol 3-phosphate => 1-Acyl-sn-glycerol 3-phosphate. Acyl phosphate + sn-Glycerol 3-phosphate <=> 1-Acyl-sn-glycerol 3-phosphate + Orthophosphate (R12241, EC 2.3.1.275). Catalysed by acyl phosphate:glycerol-3-phosphate acyltransferase: plsY (L2Y54_14030).
1,2-Diacyl-sn-glycerol => Phosphatidate. ATP + 1,2-Diacyl-sn-glycerol <=> ADP + Phosphatidate (R02240, EC 2.7.1.107). Catalysed by diacylglycerol kinase (ATP): L2Y54_16320.
1,2-Diacyl-sn-glycerol => 1,2-Diacyl-3-alpha-D-glucosyl-sn-glycerol. UDP-glucose + 1,2-Diacyl-sn-glycerol <=> UDP + 1,2-Diacyl-3-alpha-D-glucosyl-sn-glycerol (R10850, EC 2.4.1.337). Catalysed by 1,2-diacylglycerol 3-alpha-glucosyltransferase: L2Y54_12795.
D-Glycerate => 2-Phospho-D-glycerate. D-Glycerate + ATP <=> 2-Phospho-D-glycerate + ADP (R08572, EC 2.7.1.165). Catalysed by glycerate 2-kinase: L2Y54_17355.
Glycerol <=> D-Glyceraldehyde. Glycerol + NADP+ <=> D-Glyceraldehyde + NADPH + H+ (R01041, EC 1.1.1.2). Catalysed by alcohol dehydrogenase (NADP+): L2Y54_13500.
Acyl-[acyl-carrier protein] => Acyl phosphate. Acyl-[acyl-carrier protein] + Orthophosphate <=> Acyl phosphate + Acyl-carrier protein (R12240, EC 2.3.1.274). Catalysed by phosphate acyltransferase: plsX (L2Y54_13180).
